# Streptomycin biosynthesis - Ligilactobacillus saerimneri
KEGG pathway lsw00521
Organism: Ligilactobacillus saerimneri (Prokaryotes > Bacteria > Bacilli > Ligilactobacillus)
Derived from the reference map by orthology, which does not show that the pathway is active here.
Class: Metabolism > Biosynthesis of other secondary metabolites

Reactions
D-Glucose 1-phosphate <=> D-Glucose 6-phosphate (R08639, EC 5.4.2.2). Catalysed by phosphoglucomutase: GTO87_02020.
1D-myo-Inositol 3-phosphate => myo-Inositol. 1D-myo-Inositol 3-phosphate + H2O <=> myo-Inositol + Orthophosphate (R01187, EC 3.1.3.25). Catalysed by myo-inositol-1(or 4)-monophosphatase: GTO87_05300.
D-Glucose => D-Glucose 6-phosphate. ATP + D-Glucose <=> ADP + D-Glucose 6-phosphate (R00299, EC 2.7.1.2). Catalysed by glucokinase: GTO87_03785.
